Pathway: Monobactam biosynthesis - Aurantiacibacter gangjinensis
KEGG pathway egn00261
Organism: Aurantiacibacter gangjinensis (Prokaryotes > Bacteria > Alphaproteobacteria > Aurantiacibacter)
Derived from the reference map by orthology, which does not show that the pathway is active here.
Class: Metabolism > Biosynthesis of other secondary metabolites

Monobactams are beta-lactam antibiotics containing a monocyclic beta-lactam nucleus, which is structurally different from penicillin and cephalosporin core structures with another fused ring. This diagram shows biosynthesis of nocardicin A, a naturally occurring monobactam, via the pentapeptide formed by condensation of L-4-hydroxyphenylglycine (L-pHPG), L-arginine and L-serine. Other naturally occurring monobactams are also shown but the biosynthetic pathway is not yet fully characterized. Sulfazecin and other 3-aminomonobactamic acid derivatives are derived from serine or threonine, and tabtoxinine-beta-lactam is a phytotoxin. Aztreonam, a synthetic monobactam originally isolated as SQ 26,180 from Chromobacterium violaceum, is the first clinically used monobactam.

## Reactions
L-Aspartate => 4-Phospho-L-aspartate. ATP + L-Aspartate <=> ADP + 4-Phospho-L-aspartate (R00480, EC 2.7.2.4). Catalysed by aspartate kinase: BMF35_a0353.
Sulfate => Adenylyl sulfate. ATP + Sulfate <=> Diphosphate + Adenylyl sulfate (R00529, EC 2.7.7.4). Catalysed by bifunctional enzyme CysN/CysC: BMF35_a1067; sulfate adenylyltransferase subunit 2: BMF35_a1068.
Pyruvate + L-Aspartate 4-semialdehyde => (2S,4S)-4-Hydroxy-2,3,4,5-tetrahydrodipicolinate. L-Aspartate 4-semialdehyde + Pyruvate <=> (2S,4S)-4-Hydroxy-2,3,4,5-tetrahydrodipicolinate + H2O (R10147, EC 4.3.3.7). Catalysed by 4-hydroxy-tetrahydrodipicolinate synthase: BMF35_a1570.
(2S,4S)-4-Hydroxy-2,3,4,5-tetrahydrodipicolinate => 2,3,4,5-Tetrahydrodipicolinate. 2,3,4,5-Tetrahydrodipicolinate + NAD+ + H2O <=> (2S,4S)-4-Hydroxy-2,3,4,5-tetrahydrodipicolinate + NADH + H+ (R04198, EC 1.17.1.8). Catalysed by 4-hydroxy-tetrahydrodipicolinate reductase: BMF35_b0223.
(2S,4S)-4-Hydroxy-2,3,4,5-tetrahydrodipicolinate => 2,3,4,5-Tetrahydrodipicolinate. 2,3,4,5-Tetrahydrodipicolinate + NADP+ + H2O <=> (2S,4S)-4-Hydroxy-2,3,4,5-tetrahydrodipicolinate + NADPH + H+ (R04199, EC 1.17.1.8). Catalysed by 4-hydroxy-tetrahydrodipicolinate reductase: BMF35_b0223.

## Other genes on the map
BMF35_a1658: Aspartate-semialdehyde dehydrogenase [K00133; EC 1.2.1.11]
